Beta-ketoadipate pathway in Caballeronia novacaledonica

Class: Aromatic compound metabolism. Proteins placed by automatic annotation (unreviewed entries).

Sub-pathway: 5-oxo-4,5-dihydro-2-furylacetate from catechol
Step 1 of 3: catechol 1,2-dioxygenase (EC 1.13.11.1). Genes: NOV72_02776 (A0A2U3I5W9)
  catechol + O2 = cis,cis-muconate + 2 H(+) [RHEA:23852]
Step 3 of 3: muconolactone Delta-isomerase (EC 5.3.3.4). Genes: NOV72_02779 (A0A2U3I5X1)
  (S)-muconolactone = (4,5-dihydro-5-oxofuran-2-yl)-acetate [RHEA:12348]
